L-phenylalanine biosynthesis in Dickeya chrysanthemi Ech1591

Class: Amino-acid biosynthesis. Proteins placed by automatic annotation (unreviewed entries).

Sub-pathway: phenylpyruvate from prephenate
Step 1 of 1: prephenate dehydratase (EC 4.2.1.51); chorismate mutase (EC 5.4.99.5). Genes: Dd1591_0999 (C6CMU8)
  prephenate + H(+) = 3-phenylpyruvate + CO2 + H2O [RHEA:21648]
  chorismate = prephenate [RHEA:13897]
